# ABC transporters - Methylobacterium mesophilicum
KEGG pathway mmes02010
Organism: Methylobacterium mesophilicum (Prokaryotes > Bacteria > Alphaproteobacteria > Methylobacterium)
Projected from a reference pathway through KEGG orthologs, so not all of it need apply to this organism.
Only part of this genome's gene assignments is listed here.
Class: Environmental Information Processing > Membrane transport

[Interactions and regulation (reference wiring, genes placed by orthology)]
- Sulfate/Thiosulfate is linked to the complex of cysA + cysW + cysT (relation type not given).
- Orthophosphate is linked to the complex of pstB + pstA + pstC + pstS (relation type not given).
- Orthophosphoric monoester is linked to the complex of MMSR116_17165 [phnC] + phnE + MMSR116_17170 [phnD] (relation type not given).
- Alkanesulfonate is linked to MMSR116_06985 [ssuA]/MMSR116_08480 [ssuA]/MMSR116_17460 [ssuA] (relation type not given).
- L-Glutamate/L-Aspartate is linked to the complex of MMSR116_20430 [gltL] + MMSR116_20445 [gltJ] + MMSR116_20450 [gltI] (relation type not given).
- Molybdate is linked to the complex of modC + modB + modA (relation type not given).
- L-Cystine is linked to the complex of MMSR116_28735 [tcyB] + MMSR116_28740 [tcyA] (relation type not given).
- Lipoprotein is linked to MMSR116_24075 [lolC_E_F] (relation type not given).
- Putrescine is linked to MMSR116_13360 [potI] (relation type not given).
- Lipopolysaccharide is linked to the complex of lptB + lptG + lptF (relation type not given).
- Heme is linked to the complex of ccmA + ccmB (relation type not given).
- Maltose/Maltodextrin is linked to ugpC (relation type not given).
- Betaine/Choline/L-Proline is linked to MMSR116_28635 [opuC] (relation type not given).
- Galactose oligosaccharide/Cyclomaltodextrin/Maltodextrin is linked to ugpC (relation type not given).
- L-Valine/L-Leucine/L-Isoleucine is linked to the complex of MMSR116_16945 [livG] + MMSR116_22405 [livM] + MMSR116_07660 [livH] + MMSR116_02650 [livK] group (MMSR116_02650 [livK], MMSR116_07665 [livK], MMSR116_08790 [livK], MMSR116_12320 [livK], MMSR116_20805 [livK], MMSR116_25875 [livK]) (relation type not given).
- Melibiose/Raffinose/Isomaltotriose is linked to ugpC (relation type not given).
- Mannitol/D-Sorbitol is linked to ugpC (relation type not given).
- D-Methionine is linked to MMSR116_18660 [metN] (relation type not given).
- Urea is linked to the complex of urtE + MMSR116_19015 [urtC] + urtB + MMSR116_29735 [urtA] (relation type not given).
- Sucrose/Maltose/alpha,alpha-Trehalose is linked to ugpC (relation type not given).
- Cellobiose is linked to ugpC (relation type not given).
- alpha-1,5-L-Arabinobiose/alpha-1,5-L-Arabinotriose/alpha-1,5-L-Arabinotetraose is linked to ugpC (relation type not given).
- Chitobiose is linked to ugpC (relation type not given).
- Phospholipid is linked to MMSR116_25415 [mlaF] (relation type not given).
- D-Glucose/D-Mannose is linked to ugpC (relation type not given).
- D-Galactofuranose is linked to yjfF (relation type not given).
- sn-Glycerol 3-phosphate is linked to ugpB (relation type not given).

[Genes]
- MMSR116_16945: ABC transporter ATP-binding protein [K01995]
- MMSR116_07660: branched-chain amino acid ABC transporter permease [K01997]
- MMSR116_22405: branched-chain amino acid ABC transporter permease [K01998]
- MMSR116_02650: ABC transporter substrate-binding protein [K01999]
- MMSR116_07665: ABC transporter substrate-binding protein [K01999]
- MMSR116_08790: ABC transporter substrate-binding protein [K01999]
- MMSR116_12320: branched-chain amino acid ABC transporter substrate-binding protein [K01999]
- MMSR116_20805: branched-chain amino acid ABC transporter substrate-binding protein [K01999]
- MMSR116_25875: ABC transporter substrate-binding protein [K01999]
- modC (MMSR116_20065): molybdate transport system ATP-binding protein [K02017; EC 7.3.2.5]
- modB (MMSR116_20055): molybdate transport system permease protein [K02018]
- modA (MMSR116_20050): molybdate ABC transporter substrate-binding protein [K02020]
- pstB (MMSR116_20005): phosphate transport system ATP-binding protein [K02036; EC 7.3.2.1]
- pstC (MMSR116_19995): phosphate transport system permease protein [K02037]
- pstA (MMSR116_20000): phosphate transport system permease protein [K02038]
- pstS (MMSR116_19990): phosphate transport system substrate-binding protein [K02040]
- MMSR116_17165: ATP-binding cassette domain-containing protein [K02041; EC 7.3.2.2]
- phnE (MMSR116_19180): phosphonate ABC transporter, permease protein PhnE [K02042]
- MMSR116_17170: putative selenate ABC transporter substrate-binding protein [K02044]
- cysA (MMSR116_22655): sulfate/thiosulfate transport system ATP-binding protein [K02045; EC 7.3.2.3]
- cysT (MMSR116_22665): sulfate/thiosulfate transport system permease protein [K02046]
- cysW (MMSR116_22660): sulfate/thiosulfate transport system permease protein [K02047]
- MMSR116_25415: ABC transporter ATP-binding protein [K02065]
- MMSR116_18660: ATP-binding cassette domain-containing protein [K02071]
- ccmA (MMSR116_10740): heme exporter protein A [K02193; EC 7.6.2.5]
- ccmB (MMSR116_10735): heme exporter protein B [K02194]
- ccmD (MMSR116_12980): heme exporter protein D [K02196]
- MMSR116_28740: amino acid ABC transporter substrate-binding protein [K02424]
- ugpB (MMSR116_19145): sn-glycerol 3-phosphate transport system substrate-binding protein [K05813]
- MMSR116_28635: ABC transporter substrate-binding protein [K05845]
- lptB (MMSR116_13130): lipopolysaccharide export system ATP-binding protein [K06861; EC 7.5.2.5]
- lptF (MMSR116_16820): lipopolysaccharide export system permease protein [K07091]
- MMSR116_24075: lipoprotein-releasing ABC transporter permease subunit [K09808]
- ftsE (MMSR116_07860): cell division transport system ATP-binding protein [K09812]
- MMSR116_20450: amino acid ABC transporter substrate-binding protein [K10001]
- MMSR116_20445: amino acid ABC transporter permease [K10003]
- MMSR116_20430: amino acid ABC transporter ATP-binding protein [K10004; EC 7.4.2.1]
- MMSR116_28735: amino acid ABC transporter permease [K10009]
- ugpC (MMSR116_00075): multiple sugar transport system ATP-binding protein [K10112; EC 7.5.2.-]
- MMSR116_27835: sugar ABC transporter ATP-binding protein [K10548; EC 7.5.2.-]
- MMSR116_27285: peptidase domain-containing ABC transporter [K11004]
- MMSR116_13360: ABC transporter permease subunit [K11074]
- lptG (MMSR116_16815): lipopolysaccharide export system permease protein [K11720]
- MMSR116_29735: transporter substrate-binding protein [K11959]
- urtB (MMSR116_00360): urea ABC transporter permease subunit UrtB [K11960]
- MMSR116_19015: ATP-binding cassette domain-containing protein [K11961]
- urtE (MMSR116_29755): urea ABC transporter ATP-binding subunit UrtE [K11963]
- MMSR116_05200: ABC transporter permease [K13895]
- MMSR116_06985: ABC transporter substrate-binding protein [K15553]
- MMSR116_08480: aliphatic sulfonate ABC transporter substrate-binding protein [K15553]
- MMSR116_17460: sulfonate ABC transporter substrate-binding protein [K15553]
- yjfF (MMSR116_01870): sugar ABC transporter permease YjfF [K23509]
